Riboflavin biosynthesis in Rhodococcus ruber BKS 20-38

Class: Cofactor biosynthesis. Proteins placed by automatic annotation (unreviewed entries).

Sub-pathway: 2-hydroxy-3-oxobutyl phosphate from D-ribulose 5-phosphate
Step 1 of 1: 3,4-dihydroxy-2-butanone-4-phosphate synthase (EC 4.1.99.12); GTP cyclohydrolase II (EC 3.5.4.25). Genes: ribBA (G352_02529, M2Y0U3), ribBA (G352_27024, M2YQ62), ribA (G352_03234, M2ZHW7)
  D-ribulose 5-phosphate = (2S)-2-hydroxy-3-oxobutyl phosphate + formate + H(+) [RHEA:18457]
  GTP + 4 H2O = 2,5-diamino-6-hydroxy-4-(5-phosphoribosylamino)-pyrimidine + formate + 2 phosphate + 3 H(+) [RHEA:23704]

Sub-pathway: 5-amino-6-(D-ribitylamino)uracil from GTP
Step 2 of 4: diaminohydroxyphosphoribosylaminopyrimidine deaminase (EC 3.5.4.26); 5-amino-6-(5-phosphoribosylamino)uracil reductase (EC 1.1.1.193). Genes: G352_27014 (M2WQB7)
  2,5-diamino-6-hydroxy-4-(5-phosphoribosylamino)-pyrimidine + H2O + H(+) = 5-amino-6-(5-phospho-D-ribosylamino)uracil + NH4(+) [RHEA:21868]
  5-amino-6-(5-phospho-D-ribitylamino)uracil + NADP(+) = 5-amino-6-(5-phospho-D-ribosylamino)uracil + NADPH + H(+) [RHEA:17845]

Sub-pathway: riboflavin from 2-hydroxy-3-oxobutyl phosphate and 5-amino-6-(D-ribitylamino)uracil
Step 1 of 2: 6,7-dimethyl-8-ribityllumazine synthase (EC 2.5.1.78). Genes: ribH (G352_27029, M2YRI3)
  (2S)-2-hydroxy-3-oxobutyl phosphate + 5-amino-6-(D-ribitylamino)uracil = 6,7-dimethyl-8-(1-D-ribityl)lumazine + phosphate + 2 H2O + H(+) [RHEA:26152]
